One subsystem of Path2Models BMID000000141038, a genome-scale metabolic model of Frankia symbiont subsp. Datisca glomerata: 1 reaction and 4 genes.
The model assigns no subsystems; reactions are grouped by the KEGG pathway of their KEGG reaction, so a group may be only a fragment of its pathway. Arrows are two-way because the pipeline did not curate directions.

1. Linoleoyl-CoA,hydrogen-donor:oxygen oxidoreductase, EC 1.14.19.-, 1.14.19.3
   2 H2O + gamma-linolenate + an oxidized electron acceptor <-> AH2 + linoleate + dioxygen  (intracellular)
   Genes: FsymDg_0168 or MetaCyc_GHLT_172_MONOMER or MetaCyc_GHLT_1342_MONOMER or MetaCyc_GHLT_1930_MONOMER

Genes: FsymDg_0168, MetaCyc_GHLT_172_MONOMER, MetaCyc_GHLT_1342_MONOMER, MetaCyc_GHLT_1930_MONOMER

Subsystem: Linoleic acid metabolism